Organism: Anthoceros agrestis
Source: MapMan bin assignment (PLAZA 5.0)

Manganese cation transporter (2):
AagrBONN_evm.TU.Sc2ySwM_117.1038 AagrBONN_evm.TU.Sc2ySwM_344.2006

Zinc cation transporter (2):
AagrBONN_evm.TU.Sc2ySwM_344.4482, AagrBONN_evm.TU.Sc2ySwM_368.2514

Metal cation transporter (1):
AagrBONN_evm.TU.Sc2ySwM_344.1578

MapMan bin: Solute transport > carrier-mediated transport > CDF superfamily > CDF family
Identifier: 24.2.9.2
Parent bin: Solute transport > carrier-mediated transport > CDF superfamily
Child terms with annotated genes: Solute transport > carrier-mediated transport > CDF superfamily > CDF family > manganese cation transporter (Mn-CDF) (2); Solute transport > carrier-mediated transport > CDF superfamily > CDF family > zinc cation transporter (Zn-CDF) (2); Solute transport > carrier-mediated transport > CDF superfamily > CDF family > metal cation transporter (1)
